Longevity regulating pathway - multiple species in Brettanomyces bruxellensis
Subsystem of ecModel_batch (Yeast-Species-GEMs, ec_Dekkera_bruxellensis_GEM), a genome-scale metabolic model of Brettanomyces bruxellensis. It holds 3 reactions and 7 genes.

1. adenylate cyclase (r_0147), EC 4.6.1.1
   ATP => 3',5'-cyclic AMP + diphosphate  (cytoplasm)
   Genes: CYR1

2. NAD nucleosidase nuclear (r_0767), EC 3.5.1.-
   H2O + NAD => ADP-ribose + H+ + nicotinamide  (nucleus)
   Genes: SIR2 or HST4 or HST1 or HST3 or HST2

3. nicotinamidase (r_0781), EC 3.5.1.19
   H2O + nicotinamide => ammonium + nicotinate  (cytoplasm)
   Genes: PNC1

Genes: CYR1, SIR2, HST4, HST1, HST3, HST2, PNC1